Lysine biosynthesis - Leptotrichia alba
KEGG pathway lala00300
Organism: Leptotrichia alba (Prokaryotes > Bacteria > Fusobacteriota > Leptotrichia)
Projected from a reference pathway through KEGG orthologs, so not all of it need apply to this organism.
Only part of this genome's gene assignments is listed here.
Class: Metabolism > Amino acid metabolism

Lysine biosynthesis, acetyl-DAP pathway, aspartate => lysine (module M00525, partly present):
Step 1: L-Aspartate => 4-Phospho-L-aspartate. ATP + L-Aspartate <=> ADP + 4-Phospho-L-aspartate (R00480, EC 2.7.2.4). Catalysed by aspartate kinase: AB8B28_07455.
Step 2: 4-Phospho-L-aspartate => L-Aspartate 4-semialdehyde. Reaction R02291.
Step 3: L-Aspartate 4-semialdehyde => (2S,4S)-4-Hydroxy-2,3,4,5-tetrahydrodipicolinate. L-Aspartate 4-semialdehyde + Pyruvate <=> (2S,4S)-4-Hydroxy-2,3,4,5-tetrahydrodipicolinate + H2O (R10147, EC 4.3.3.7). Catalysed by 4-hydroxy-tetrahydrodipicolinate synthase: dapA (AB8B28_07465).
Step 4: (2S,4S)-4-Hydroxy-2,3,4,5-tetrahydrodipicolinate => 2,3,4,5-Tetrahydrodipicolinate. 2,3,4,5-Tetrahydrodipicolinate + NAD+ + H2O <=> (2S,4S)-4-Hydroxy-2,3,4,5-tetrahydrodipicolinate + NADH + H+ (R04198, EC 1.17.1.8). Catalysed by 4-hydroxy-tetrahydrodipicolinate reductase: dapB (AB8B28_08635). Alternatively: 2,3,4,5-Tetrahydrodipicolinate + NADP+ + H2O <=> (2S,4S)-4-Hydroxy-2,3,4,5-tetrahydrodipicolinate + NADPH + H+ (R04199, EC 1.17.1.8). Catalysed by 4-hydroxy-tetrahydrodipicolinate reductase: dapB.
Step 5: 2,3,4,5-Tetrahydrodipicolinate => N-Acetyl-L-2-amino-6-oxopimelate. 2,3,4,5-Tetrahydrodipicolinate + Acetyl-CoA + H2O <=> N-Acetyl-L-2-amino-6-oxopimelate + CoA (R04364, EC 2.3.1.89). Catalysed by tetrahydrodipicolinate N-acetyltransferase: dapD (AB8B28_10215).
Step 6: N-Acetyl-L-2-amino-6-oxopimelate => N6-Acetyl-LL-2,6-diaminoheptanedioate. N6-Acetyl-LL-2,6-diaminoheptanedioate + 2-Oxoglutarate <=> N-Acetyl-L-2-amino-6-oxopimelate + L-Glutamate (R04467, EC 2.6.1.-). Catalysed by aminotransferase: AB8B28_07850.
Step 7: N6-Acetyl-LL-2,6-diaminoheptanedioate <=> LL-2,6-Diaminoheptanedioate. Reaction R02733.
Step 8: LL-2,6-Diaminoheptanedioate <=> meso-2,6-Diaminoheptanedioate (R02735, EC 5.1.1.7). Catalysed by diaminopimelate epimerase: dapF (AB8B28_07460).
Step 9: meso-2,6-Diaminoheptanedioate => L-Lysine. meso-2,6-Diaminoheptanedioate <=> L-Lysine + CO2 (R00451, EC 4.1.1.20). Catalysed by diaminopimelate decarboxylase: lysA (AB8B28_07450).

Further reactions:
UDP-N-acetylmuramoyl-L-alanyl-gamma-D-glutamyl-meso-2,6-diaminopimelate => UDP-N-acetylmuramoyl-L-alanyl-D-glutamyl-6-carboxy-L-lysyl-D-alanyl-D-alanine. ATP + UDP-N-acetylmuramoyl-L-alanyl-gamma-D-glutamyl-meso-2,6-diaminopimelate + D-Alanyl-D-alanine <=> ADP + Orthophosphate + UDP-N-acetylmuramoyl-L-alanyl-D-glutamyl-6-carboxy-L-lysyl-D-alanyl-D-alanine (R04617, EC 6.3.2.10). Catalysed by UDP-N-acetylmuramoyl-tripeptide--D-alanyl-D-alanine ligase: murF (AB8B28_00760).
